One subsystem of EMBL GEMs Chlamydia ibidis 10 1398 6, a genome-scale metabolic model of Chlamydia ibidis 10 1398 6: 10 reactions and 1 gene.
The model file names no subsystems; reactions are grouped by the subsystem or pathway that their identifiers have in BiGG, VMH, KEGG or MetaCyc, so a group may be only a fragment of its pathway.

1. 3 Hydroxyacyl ACPCoA Transacylase
   (R)-3-Hydroxydecanoyl-[acyl-carrier protein] + CoA ⇌ Acyl carrier protein + (R)-Hydroxydecanoyl-CoA  (cytosol)

2. 3 Hydroxyacyl ACPCoA Transacylase
   (R)-3-Hydroxydodecanoyl-[acyl-carrier protein] + CoA ⇌ Acyl carrier protein + (R)-3-Hydroxydodecanoyl-CoA  (cytosol)

3. 3 Hydroxyacyl ACPCoA Transacylase
   (R)-3-Hydroxytetradecanoyl-[acyl-carrier protein] + CoA ⇌ Acyl carrier protein + (R)-3-hydroxytetradecanoyl-coa  (cytosol)

4. 3 Hydroxyacyl ACPCoA Transacylase
   (R)-3-Hydroxyhexanoyl-[acyl-carrier protein] + CoA ⇌ Acyl carrier protein + (R)-Hydroxyhexanoyl-CoA  (cytosol)

5. 3 Hydroxyacyl ACPCoA Transacylase
   (R)-3-Hydroxyoctanoyl-[acyl-carrier protein] + CoA ⇌ Acyl carrier protein + (R)-Hydroxyoctanoyl-CoA  (cytosol)

6. 3R  3 Hydroxyacyl CoANADP oxidoreductase, EC 1.1.1.36
   3-Oxooctanoyl-CoA + H+ + NADPH ⇌ NADP+ + (R)-Hydroxyoctanoyl-CoA  (cytosol)
   Genes: WP_020370108.1

7. 3R  3 Hydroxyacyl CoANADP oxidoreductase, EC 1.1.1.36
   3-Oxohexanoyl-CoA + H+ + NADPH ⇌ NADP+ + (R)-Hydroxyhexanoyl-CoA  (cytosol)
   Genes: WP_020370108.1

8. 3R  3 Hydroxyacyl CoANADP oxidoreductase, EC 1.1.1.36
   3-Oxotetradecanoyl-CoA + H+ + NADPH ⇌ NADP+ + (R)-3-hydroxytetradecanoyl-coa  (cytosol)
   Genes: WP_020370108.1

9. R  Hydroxyacyl CoANADP oxidoreductase
   3-Oxododecanoyl-CoA + H+ + NADPH ⇌ NADP+ + (R)-3-Hydroxydodecanoyl-CoA  (cytosol)
   Genes: WP_020370108.1

10. 3R  3 Hydroxyacyl CoANADP oxidoreductase, EC 1.1.1.36
   3-Oxodecanoyl-CoA + H+ + NADPH ⇌ NADP+ + (R)-Hydroxydecanoyl-CoA  (cytosol)
   Genes: WP_020370108.1

Subsystem: PHAs Metabolism